Organism: Lolium perenne
Source: MapMan bin assignment (PLAZA 5.0)

Genes assigned to this bin (5):
V3.Lp_chr3_0G18708, V3.Lp_chr4_0G11510, V3.Lp_chr4_0G7356, V3.Lp_chr1_0G16606, V3.Lp_chr5_0G8134

MapMan bin: Solute transport > carrier-mediated transport > DMT superfamily > NST-TPT group > nucleotide sugar transporter (UAfT)
Identifier: 24.2.1.1.10
Parent bin: Solute transport > carrier-mediated transport > DMT superfamily > NST-TPT group
